Organism: Solanum tuberosum
Source: MapMan bin assignment (Mercator4 v7, UniTato)

Genes assigned to this bin (2):
- Soltu.DM.08G023920
- Soltu.DM.01G030590

MapMan bin: Multi-process regulation > Programmed Cell Death (PCD) system > suppressor *(BI-1)
Identifier: 27.2.3
Parent bin: Multi-process regulation > Programmed Cell Death (PCD) system
